L-alanine degradation via dehydrogenase pathway in Streptomyces griseomycini

Class: Amino-acid degradation. Proteins placed by automatic annotation (unreviewed entries).

Sub-pathway: NH(3) and pyruvate from L-alanine
Step 1 of 1: alanine dehydrogenase (EC 1.4.1.1). Genes: FHS37_004945 (A0A7W7PT95)
  L-alanine + NAD(+) + H2O = pyruvate + NH4(+) + NADH + H(+) [RHEA:18405]
